Sulfur metabolism - Nocardia gipuzkoensis
KEGG pathway ngp00920
Organism: Nocardia gipuzkoensis (Prokaryotes > Bacteria > Actinomycetota > Nocardia)
Projected from a reference pathway through KEGG orthologs, so not all of it need apply to this organism.
Only part of this genome's gene assignments is listed here.
Class: Metabolism > Energy metabolism

Assimilatory sulfate reduction, sulfate => H2S (module M00176, complete in this genome):
Step 1: Sulfate <=> Adenylyl sulfate. ATP + Sulfate <=> Diphosphate + Adenylyl sulfate (R00529, EC 2.7.7.4). Catalysed by bifunctional enzyme CysN/CysC: cysC (LTT66_36325); sulfate adenylyltransferase subunit 1: LTT66_04015; sulfate adenylyltransferase subunit 2: LTT66_04010, cysD (LTT66_36320).
Step 2: Adenylyl sulfate => 3'-Phosphoadenylyl sulfate. ATP + Adenylyl sulfate <=> ADP + 3'-Phosphoadenylyl sulfate (R00509, EC 2.7.1.25). Catalysed by bifunctional enzyme CysN/CysC: cysC.
Step 3: 3'-Phosphoadenylyl sulfate => Sulfite. Thioredoxin + 3'-Phosphoadenylyl sulfate <=> Thioredoxin disulfide + Sulfite + Adenosine 3',5'-bisphosphate (R02021, EC 1.8.4.8). Catalysed by phosphoadenosine phosphosulfate reductase: LTT66_04005.
Step 4: Sulfite <=> Hydrogen sulfide. Hydrogen sulfide + 3 NADP+ + 3 H2O <=> Sulfite + 3 NADPH + 3 H+ (R00858, EC 1.8.1.2). Catalysed by sulfite reductase (NADPH) flavoprotein alpha-component: LTT66_08520. Alternatively: Hydrogen sulfide + 6 Oxidized ferredoxin + 3 H2O <=> Sulfite + 6 Reduced ferredoxin + 6 H+ (R00859, EC 1.8.7.1). Catalysed by sulfite reductase (ferredoxin): LTT66_04000.

Further reactions:
  3'-Phosphoadenylyl sulfate => Adenylyl sulfate. 3'-Phosphoadenylyl sulfate + H2O <=> Adenylyl sulfate + Orthophosphate (R00508, EC 3.1.3.7). Catalysed by bifunctional oligoribonuclease and PAP phosphatase NrnA: LTT66_23820.
  O-Succinyl-L-homoserine + Hydrogen sulfide => Succinate + L-Homocysteine. O-Succinyl-L-homoserine + Hydrogen sulfide <=> L-Homocysteine + Succinate (R01288, EC 2.5.1.48). Catalysed by cystathionine gamma-synthase: LTT66_18535.
  Hydrogen sulfide => Polysulfide. n Hydrogen sulfide + n Quinone <=> Polysulfide + n Hydroquinone (R10152, EC 1.8.5.4). Catalysed by sulfide:quinone oxidoreductase: LTT66_28475.
  Thiosulfate => Sulfite. Thiosulfate + Cyanide ion <=> Sulfite + Thiocyanate (R01931, EC 2.8.1.1). Catalysed by thiosulfate/3-mercaptopyruvate sulfurtransferase: LTT66_06310, LTT66_06510, LTT66_16135.
  L-Homoserine => O-Succinyl-L-homoserine. Succinyl-CoA + L-Homoserine <=> CoA + O-Succinyl-L-homoserine (R01777, EC 2.3.1.46). Catalysed by homoserine O-acetyltransferase/O-succinyltransferase: LTT66_06940.
  Alkanesulfonate => Sulfite. Alkanesulfonate + Reduced FMN + Oxygen <=> Aldehyde + FMN + Sulfite + H2O (R07210, EC 1.14.14.5). Catalysed by FMN reductase: LTT66_05480, LTT66_10405, LTT66_34655; alkanesulfonate monooxygenase: LTT66_28105, LTT66_36730.
  Dimethyl sulfone => Methanesulfonic acid. Dimethyl sulfone + 2 Reduced FMN + 2 Oxygen <=> Methanesulfonic acid + Formaldehyde + 2 FMN + 2 H2O (R10203, EC 1.14.14.35). Catalysed by dimethylsulfone monooxygenase: sfnG (LTT66_10415).
  Methanesulfonic acid => Sulfite. Methanesulfonic acid + Reduced FMN + Oxygen <=> FMN + Sulfite + H2O + Formaldehyde (R10206, EC 1.14.14.34, 1.14.14.5). Catalysed by FMN reductase: LTT66_05480, LTT66_10405, LTT66_34655; alkanesulfonate monooxygenase: LTT66_28105, LTT66_36730.

Other genes on the map:
  LTT66_04140: sulfate ABC transporter ATP-binding protein [K02045; EC 7.3.2.3]
  cysT (LTT66_04150): sulfate/thiosulfate transport system permease protein [K02046]
  cysW (LTT66_04145): sulfate/thiosulfate transport system permease protein [K02047]
  LTT66_36925: ABC transporter substrate-binding protein [K15553]
  LTT66_02060: ABC transporter ATP-binding protein [K15555; EC 7.6.2.14]
  LTT66_36455: ABC transporter ATP-binding protein [K15555; EC 7.6.2.14]
  LTT66_36935: ABC transporter ATP-binding protein [K15555; EC 7.6.2.14]

Modules complete in this genome:
  Assimilatory sulfate reduction, sulfate => H2S (M00176)
